CTP biosynthesis via de novo pathway in Richelia intracellularis HH01

Class: Pyrimidine metabolism. Proteins placed by automatic annotation (unreviewed entries).

Sub-pathway: UDP from UMP (UMPK route)
Step 1 of 1: UMP kinase (EC 2.7.4.22). Genes: pyrH (RINTHH_13460, M1X5N1)
  UMP + ATP = UDP + ADP [RHEA:24400]

Sub-pathway: CTP from UDP
Step 2 of 2: CTP synthase (glutamine hydrolyzing) (EC 6.3.4.2). Genes: pyrG (RINTHH_7410, M1X4Y4)
  UTP + L-glutamine + ATP + H2O = CTP + L-glutamate + ADP + phosphate + 2 H(+) [RHEA:26426]
  L-glutamine + H2O = L-glutamate + NH4(+) [RHEA:15889]
  UTP + NH4(+) + ATP = CTP + ADP + phosphate + 2 H(+) [RHEA:16597]
